# Axon guidance - Dipodomys spectabilis (banner-tailed kangaroo rat)
KEGG pathway dsp04360
Organism: Dipodomys spectabilis (banner-tailed kangaroo rat) (Eukaryotes > Animals > Mammals > Rodents)
Projected from a reference pathway through KEGG orthologs, so not all of it need apply to this organism.
Class: Organismal Systems > Development and regeneration

Interactions and regulation (reference wiring, genes placed by orthology):
- Key: -> activation, -| inhibition, => induced expression, =| repressed expression, --- binding, -+- dissociation, ..> indirect effect, -/- lost interaction, ... state change.
- Ntng1 --- Lrrc4c
- Ntn1 -> Dcc; the complex of Dcc + Unc5a group (Unc5a, Unc5b, Unc5d, Unc5c)
- Dcc -> Plcg1
- Dcc -> Ptk2 (phosphorylation)
- Dcc --- Nck1
- Nck1 --- Pak1 group (Pak1, Pak2, Pak3, Pak4, Pak5, 122114535 [PAK6])
- Ptk2 -> Fyn; Src
- Src -> Rac1/Rac2/Rac3; Cdc42/122119115 [CDC42]
- Cdc42/122119115 [CDC42] -> Pak1 group; Ablim2/Ablim1/Ablim3
- Rac1/Rac2/Rac3 -> Pak1 group; Ablim2/Ablim1/Ablim3
- Fyn -> Rac1/Rac2/Rac3; Cdc42/122119115 [CDC42]
- Fyn -| Rhoa/122115017 [RHOA]
- Rhoa/122115017 [RHOA] -> Rock1/Rock2
- Plcg1 -> Calcium cation (indirect effect)
- Calcium cation -> Ppp3cc group (Ppp3cc, Ppp3cb, Ppp3ca, Ppp3r1, Ppp3r2)
- Ppp3cc group -> Nfatc2/Nfatc3/Nfatc4 (dephosphorylation)
- Ntng2 --- Lrrc4
- Rgma -> Neo1
- Neo1 -> Ptk2
- Neo1 --- Arhgef12
- Ptk2 -> Rhoa/122115017 [RHOA] (indirect effect)
- Rock1/Rock2 -> Myl9/Myl12b/122104423 [MYL12] (phosphorylation)
- Ptk2 -> Dcc; Unc5a group (phosphorylation)
- Unc5a group --- Ptpn11
- Src -> Dcc; Unc5a group (phosphorylation)
- Efna1 group (Efna1, Efna3, Efna4, Efna5, Efna2) -> Rasa1; Fyn; Epha1 group (Epha1, Epha2, Epha3, Epha4, Epha5, Epha6, Epha7, Epha8)
- Epha1 group -> Abl1; Rasa1; Ngef
- Ngef -> Rhoa/122115017 [RHOA]
- Ngef -| Rac1/Rac2/Rac3; Cdc42/122119115 [CDC42]
- Rasa1 -| Hras/Kras/Nras
- Hras/Kras/Nras -> Mapk1/Mapk3 (indirect effect)
- Abl1 -> Enah
- Efnb3/Efnb1/Efnb2 -> Nck2; Ephb2 group (Ephb2, Ephb3, Ephb4, Ephb6, 122099859 [EPHB1])
- Efnb3/Efnb1/Efnb2 --- Rgs3
- Rgs3 -| Gnai2/Gnai3/Gnai1
- Nck2 -> Ptk2
- Ephb2 group -> Abl1; Rasa1; Ngef
- Cxcl12 -> Cxcr4
- Cxcr4 -> Gnai2/Gnai3/Gnai1
- Slit1 -> Robo2; Robo1
- Robo1 -> Srgap3/Srgap2/Srgap1; the complex of Nck2 + Pak1 group
- the complex of Nck2 + Pak1 group -> Rac1/Rac2/Rac3
- Srgap3/Srgap2/Srgap1 -| Cdc42/122119115 [CDC42]
- Robo2 -> Srgap3/Srgap2/Srgap1; the complex of Nck2 + Pak1 group
- Slit2 -> Robo2; Robo1
- Robo3 -| Robo1
- Abl1 -> Enah; Robo2; Robo1 (phosphorylation)
- Pak1 group --- Nck2
- Sema3b group (Sema3b, Sema3f, Sema3g, Sema3d, Sema3c, Sema3a, Sema3e) -> Nrp1
- L1cam -> Nrp1
- Fes -> Plxna3 group (Plxna3, Plxna1, Plxna2, Plxna4); the complex of Dpysl2 + Dpysl5 (phosphorylation)
- Plxna3 group -> Rac1/Rac2/Rac3
- Plxna3 group --- Rnd1; Nrp1
- Pak1 group -> Limk1/Limk2 (phosphorylation)
- Limk1/Limk2 -| Cfl1/Cfl2 (phosphorylation)
- Rnd1 -| Rhoa/122115017 [RHOA]
- Fyn -> Plxna3 group; Cdk5 (phosphorylation)
- Cdk5 -> Dpysl2 (phosphorylation)
- Rhod -| Rnd1
- Rhod --- Plxna3 group
- Dpysl5 --- Dpysl2
- Gsk3b -> Dpysl2 (phosphorylation)
- Sema4b group (Sema4b, Sema4a, Sema4g, Sema4c, Sema4f, 122113714 [SEMA4], 122113715 [SEMA4], 122113717 [SEMA4], 122113722 [SEMA4], 122113891 [SEMA4]) -> Plxnb1/Plxnb3/Plxnb2
- Plxnb1/Plxnb3/Plxnb2 -| Rac1/Rac2/Rac3; Rras
- Plxnb1/Plxnb3/Plxnb2 --- Met; Rnd1; Arhgef12
- Rras -> Rhoa/122115017 [RHOA]
- Rhoa/122115017 [RHOA] -> Raf1 (indirect effect)
- Arhgef12 -> Rhoa/122115017 [RHOA]
- Rnd1 -> Rhoa/122115017 [RHOA]
- Sema7a -> Plxnc1; Itgb1
- Itgb1 -> Ptk2 (indirect effect)
- Ptk2 -> Mapk1/Mapk3 (indirect effect)
- Shh -> Ptch1; Boc
- Ptch1 -> Smo
- Smo -> Prkca
- Smo -> Calcium cation (indirect effect)
- Calcium cation -> Prkca
- Prkca -> Ilk (phosphorylation)
- Boc -> Smo
- Smo -> Fyn/Src (phosphorylation, indirect effect)
- Wnt5b/Wnt5a -> Fzd3; Ryk
- Ryk -> Calcium cation (indirect effect)
- Calcium cation -> Camk2g group (Camk2g, Camk2a, Camk2d, Camk2b)
- Fzd3 -> Calcium cation (indirect effect)
- Wnt4 -> Fzd3
- Fzd3 -> Pik3cb group (Pik3cb, Pik3ca, Pik3cd, Pik3r2, Pik3r1, 122123339 [PIK3CA_B_D], 122108047 [PIK3R1_2_3]) (indirect effect)
- Pik3cb group -> Pdpk1 (indirect effect)
- Pdpk1 -> the complex of Prkcz + Pard6g/Pard6b/Pard6a + Pard3 (indirect effect)
- the complex of Prkcz + Pard6g/Pard6b/Pard6a + Pard3 -| Gsk3b (phosphorylation)
- the complex of Bmp7 + Gdf7 -> the complex of Bmpr1b + Bmpr2
- the complex of Bmpr1b + Bmpr2 -> Limk1
- Limk1 -| Cfl1/Cfl2 (phosphorylation)
- Trpc1 group (Trpc1, Trpc3, Trpc4, Trpc5, Trpc6) -> Bmpr2
- Ppp3cc group -> Ssh1/Ssh3/Ssh2
- Ssh1/Ssh3/Ssh2 -> Cfl1/Cfl2 (dephosphorylation)
- Pard3 --- the complex of Prkcz + Pard6g/Pard6b/Pard6a

Genes:
- Wnt4 (122115226): protein Wnt-4 [K00408]
- Wnt5b (122099575): LOW QUALITY PROTEIN: protein Wnt-5b [K00444]
- Wnt5a (122108141): protein Wnt-5a isoform X1 [K00444]
- Pik3cb (122095294): phosphatidylinositol 4,5-bisphosphate 3-kinase catalytic subunit beta isoform [K00922; EC 2.7.1.153]
- Pik3ca (122107232): phosphatidylinositol 4,5-bisphosphate 3-kinase catalytic subunit alpha isoform [K00922; EC 2.7.1.153]
- Pik3cd (122121501): phosphatidylinositol 4,5-bisphosphate 3-kinase catalytic subunit delta isoform isoform X1 [K00922; EC 2.7.1.153]
- 122123339: phosphatidylinositol 4,5-bisphosphate 3-kinase catalytic subunit delta isoform-like [K00922; EC 2.7.1.153]
- Plcg1 (122120202): 1-phosphatidylinositol 4,5-bisphosphate phosphodiesterase gamma-1 [K01116; EC 3.1.4.11]
- Cdk5 (122105882): cyclin-dependent-like kinase 5 [K02090; EC 2.7.11.22]
- Fzd3 (122125249): frizzled-3 isoform X1 [K02329]
- Pik3r2 (122100872): LOW QUALITY PROTEIN: phosphatidylinositol 3-kinase regulatory subunit beta [K02649]
- 122108047: phosphoinositide-3-kinase regulatory subunit alpha/beta/delta [K02649]
- Pik3r1 (122117343): phosphatidylinositol 3-kinase regulatory subunit alpha isoform X1 [K02649]
- Prkca (122128350): protein kinase C alpha type [K02677; EC 2.7.11.13]
- Hras (122095011): GTPase HRas isoform X1 [K02833]
- Gsk3b (122096813): glycogen synthase kinase-3 beta [K03083; EC 2.7.11.26]
- Cxcr4 (122110827): C-X-C chemokine receptor type 4 [K04189]
- Pard3 (122113067): partitioning defective 3 homolog isoform X1 [K04237]
- Ppp3cc (122096621): serine/threonine-protein phosphatase 2B catalytic subunit gamma isoform isoform X1 [K04348; EC 3.1.3.16]
- Ppp3cb (122116547): serine/threonine-protein phosphatase 2B catalytic subunit beta isoform isoform X1 [K04348; EC 3.1.3.16]
- Ppp3ca (122127053): serine/threonine-protein phosphatase 2B catalytic subunit alpha isoform [K04348; EC 3.1.3.16]
- Rasa1 (122117115): ras GTPase-activating protein 1 isoform X1 [K04352]
- Raf1 (122107826): RAF proto-oncogene serine/threonine-protein kinase isoform X1 [K04366; EC 2.7.11.1]
- Mapk1 (122095844): mitogen-activated protein kinase 1 [K04371; EC 2.7.11.24]
- Mapk3 (122096287): mitogen-activated protein kinase 3 [K04371; EC 2.7.11.24]
- Rac1 (122113510): ras-related C3 botulinum toxin substrate 1 isoform X1 [K04392]
- Cdc42 (122115178): cell division control protein 42 homolog [K04393]
- 122119115: cell division control protein 42 homolog [K04393]
- Pak1 (122115583): serine/threonine-protein kinase PAK 1 [K04409; EC 2.7.11.1]
- Pak2 (122097055): serine/threonine-protein kinase PAK 2 [K04410; EC 2.7.11.1]
- Rhoa (122095683): transforming protein RhoA [K04513]
- 122115017: transforming protein RhoA-like [K04513]
- Rock1 (122104238): rho-associated protein kinase 1 [K04514; EC 2.7.11.39]
- Camk2g (122116510): calcium/calmodulin-dependent protein kinase type II subunit gamma isoform X1 [K04515; EC 2.7.11.17]
- Camk2a (122118130): calcium/calmodulin-dependent protein kinase type II subunit alpha isoform X1 [K04515; EC 2.7.11.17]
- Camk2d (122123175): calcium/calmodulin-dependent protein kinase type II subunit delta isoform X1 [K04515; EC 2.7.11.17]
- Camk2b (122128054): calcium/calmodulin-dependent protein kinase type II subunit beta [K04515; EC 2.7.11.17]
- Gnai2 (122095572): guanine nucleotide-binding protein G(i) subunit alpha-2 [K04630]
- Gnai3 (122105366): guanine nucleotide-binding protein G(i) subunit alpha-3 [K04630]
- Gnai1 (122111882): guanine nucleotide-binding protein G(i) subunit alpha-1 [K04630]
- Bmpr2 (122096406): bone morphogenetic protein receptor type-2 isoform X1 [K04671; EC 2.7.11.30]
- Trpc1 (122095260): transient receptor potential cation channel subfamily C member 1 [K04964]
- Trpc3 (122119059): transient receptor potential cation channel subfamily C member 3 [K04966]
- Trpc4 (122112711): transient receptor potential cation channel subfamily C member 4 [K04967]
- Trpc5 (122116394): transient receptor potential cation channel subfamily C member 5 [K04968]
- Trpc6 (122110242): transient receptor potential cation channel subfamily C member 6 [K04969]
- Met (122121823): hepatocyte growth factor receptor [K05099; EC 2.7.10.1]
- Epha1 (122105901): ephrin type-A receptor 1 [K05102; EC 2.7.10.1]
- Epha2 (122099158): ephrin type-A receptor 2 [K05103; EC 2.7.10.1]
- Epha3 (122105548): ephrin type-A receptor 3 isoform X1 [K05104; EC 2.7.10.1]
- Epha4 (122107506): ephrin type-A receptor 4 [K05105; EC 2.7.10.1]
- Epha5 (122106675): ephrin type-A receptor 5 isoform X1 [K05106; EC 2.7.10.1]
- Epha6 (122105671): ephrin type-A receptor 6 isoform X1 [K05107; EC 2.7.10.1]
- Epha7 (122107744): ephrin type-A receptor 7 isoform X1 [K05108; EC 2.7.10.1]
- Epha8 (122115234): ephrin type-A receptor 8 [K05109; EC 2.7.10.1]
- 122099859: ephrin type-B receptor 1 [K05110; EC 2.7.10.1]
- Ephb2 (122115218): ephrin type-B receptor 2 [K05111; EC 2.7.10.1]
- Ephb3 (122098655): ephrin type-B receptor 3 [K05112; EC 2.7.10.1]
- Ephb4 (122113750): ephrin type-B receptor 4 [K05113; EC 2.7.10.1]
- Ephb6 (122105874): ephrin type-B receptor 6 [K05114; EC 2.7.10.1]
- Ryk (122101348): tyrosine-protein kinase RYK isoform X1 [K05128; EC 2.7.10.1]
- Efna1 (122109403): ephrin-A1 [K05462]
- Efna3 (122109474): ephrin-A3 isoform X1 [K05462]
- Efna4 (122109523): ephrin-A4 isoform X1 [K05462]
- Efna5 (122118247): ephrin-A5 isoform X1 [K05462]
- Efna2 (122122829): ephrin-A2 [K05462]
- Efnb3 (122100441): ephrin-B3 [K05463]
- Efnb1 (122120665): ephrin-B1 [K05463]
- Efnb2 (122122877): ephrin-B2 [K05463]
- Fyn (122108458): tyrosine-protein kinase Fyn isoform X1 [K05703; EC 2.7.10.2]
- Src (122120491): proto-oncogene tyrosine-protein kinase Src [K05704; EC 2.7.10.2]
- Itgb1 (122112991): integrin beta-1 [K05719]
- Ptk2 (122125312): focal adhesion kinase 1 isoform X1 [K05725; EC 2.7.10.2]
- Pak3 (122116371): serine/threonine-protein kinase PAK 3 isoform X1 [K05733; EC 2.7.11.1]
- Pak4 (122097586): serine/threonine-protein kinase PAK 4 isoform X1 [K05734; EC 2.7.11.1]
- 122114535: serine/threonine-protein kinase PAK 6 [K05735; EC 2.7.11.1]
- Pak5 (122120469): serine/threonine-protein kinase PAK 5 [K05736; EC 2.7.11.1]
- Limk1 (122114821): LIM domain kinase 1 isoform X1 [K05743; EC 2.7.11.1]
- Limk2 (122095919): LIM domain kinase 2 isoform X1 [K05744; EC 2.7.11.1]
- Enah (122102743): protein enabled homolog isoform X1 [K05746]
- Cfl1 (122105005): cofilin-1 [K05765]
- Cfl2 (122106514): cofilin-2 isoform X1 [K05765]
- Ssh1 (122102683): protein phosphatase Slingshot homolog 1 [K05766; EC 3.1.3.16, 3.1.3.48]
- Ssh3 (122105309): protein phosphatase Slingshot homolog 3 isoform X1 [K05766; EC 3.1.3.16, 3.1.3.48]
- Ssh2 (122117241): protein phosphatase Slingshot homolog 2 [K05766; EC 3.1.3.16, 3.1.3.48]
- Pard6g (122097754): partitioning defective 6 homolog gamma [K06093]
- Pard6b (122124626): partitioning defective 6 homolog beta [K06093]
- Pard6a (122126269): partitioning defective 6 homolog alpha [K06093]
- Ptch1 (122113824): patched 1 [K06225]
- Smo (122121798): smoothened [K06226]
- Ppp3r1 (122110513): calcineurin subunit B type 1 [K06268]
- Ppp3r2 (122122799): calcineurin subunit B type 2 [K06268]
- Ilk (122117655): integrin-linked protein kinase [K06272; EC 2.7.11.1]
- Pdpk1 (122123899): 3-phosphoinositide-dependent protein kinase 1 isoform X1 [K06276; EC 2.7.11.1]
- Sema4b (122100010): semaphorin-4B [K06521]
- Sema4a (122109654): semaphorin-4A [K06521]
- 122113714: semaphorin-4D-like [K06521]
- 122113715: semaphorin-4D-like [K06521]
- 122113717: LOW QUALITY PROTEIN: semaphorin-4D-like [K06521]
- 122113722: semaphorin-4D-like [K06521]
- 122113891: semaphorin-4D [K06521]
- Sema4g (122115900): semaphorin-4G [K06521]
- Sema4c (122121338): semaphorin-4C [K06521]
- Sema4f (122125205): semaphorin-4F isoform X1 [K06521]
- Sema7a (122098452): semaphorin-7A [K06529]
- L1cam (122097047): neural cell adhesion molecule L1 isoform X1 [K06550]
- Plxnc1 (122119133): plexin-C1 [K06572]
- Abl1 (122108952): tyrosine-protein kinase ABL1 isoform X1 [K06619; EC 2.7.10.2]
- Nrp1 (122113049): neuropilin-1 isoform X1 [K06724]
- Robo1 (122105621): roundabout homolog 1 [K06753]
- Robo2 (122105557): roundabout homolog 2 isoform X1 [K06754]
- Robo3 (122104207): roundabout homolog 3 [K06755]
- Dcc (122104345): netrin receptor DCC [K06765]
- Neo1 (122122937): neogenin [K06766]
- Plxna3 (122097050): plexin A [K06820]
- Plxna1 (122108054): plexin A [K06820]
- Plxna2 (122109509): plexin A [K06820]
- Plxna4 (122121816): plexin A [K06820]
- Plxnb1 (122095653): plexin B [K06821]
- Plxnb3 (122097067): plexin B [K06821]
- Plxnb2 (122123628): plexin B [K06821]
- Slit1 (122115865): slit homolog 1 protein [K06838]
- Slit2 (122104076): slit homolog 2 protein isoform X1 [K06839]
- Sema3b (122095594): semaphorin 3 [K06840]
- Sema3f (122095695): semaphorin 3 [K06840]
- Sema3g (122107981): semaphorin 3 [K06840]
- Sema3d (122111862): semaphorin 3 [K06840]
- Sema3c (122111947): semaphorin 3 [K06840]
- Sema3a (122111953): semaphorin 3 [K06840]
- Sema3e (122111956): semaphorin 3 [K06840]
- Sema5b (122098182): semaphorin 5 [K06841]
- Sema5a (122120988): semaphorin 5 [K06841]
- Sema6b (122099343): semaphorin 6 [K06842]
- Sema6a (122102002): semaphorin 6 [K06842]
- Sema6c (122109466): semaphorin 6 [K06842]
- Sema6d (122114498): semaphorin 6 [K06842]
- Ntn1 (122120291): netrin-1 [K06843]
- Ntn3 (122123886): netrin 3 [K06844]
- Ntn4 (122119187): netrin 4 [K06845]
- Slit3 (122099670): slit homolog 3 protein [K06850]
- Ptpn11 (122098592): tyrosine-protein phosphatase non-receptor type 11 isoform X1 [K07293; EC 3.1.3.48]
- Nck1 (122099865): cytoplasmic protein NCK1 isoform X1 [K07365]
- Ablim2 (122102145): actin-binding LIM protein [K07520]
- Ablim1 (122115882): actin-binding LIM protein [K07520]
- Ablim3 (122118198): actin-binding LIM protein [K07520]
- Unc5a (122096533): netrin receptor unc-5 [K07521]
- Unc5b (122116522): netrin receptor unc-5 [K07521]
- Unc5d (122126872): netrin receptor unc-5 [K07521]
- Unc5c (122127193): netrin receptor unc-5 [K07521]
- Ntng1 (122108408): netrin-G1 [K07522]
- Lrrc4c (122117756): netrin-G1 ligand [K07523]
- Rgs3 (122121305): regulator of G-protein signalling 3 [K07524]
- Ngef (122107380): neuronal guanine nucleotide exchange factor [K07525]
- Srgap3 (122107935): SLIT-ROBO Rho GTPase activating protein [K07526]
- Srgap2 (122109165): SLIT-ROBO Rho GTPase activating protein [K07526]
- Srgap1 (122124096): SLIT-ROBO Rho GTPase activating protein [K07526]
- Fes (122099995): tyrosine-protein kinase Fes/Fps isoform X1 [K07527; EC 2.7.10.2]
- Dpysl2 (122123519): dihydropyrimidinase-related protein 2 isoform X1 [K07528]
- Dpysl5 (122122494): dihydropyrimidinase-related protein 5 [K07529]
- Rhod (122105121): Ras homolog gene family, member D [K07530]
- Rnd1 (122106310): Rho family GTPase 1 [K07531]
- Arhgef12 (122110410): rho guanine nucleotide exchange factor 12 isoform X1 [K07532]
- Kras (122098841): GTPase KRas isoform X1 [K07827]
- Nras (122118367): GTPase NRas [K07828]
- Rras (122125793): ras-related protein R-Ras [K07829]
- Rac2 (122119204): ras-related C3 botulinum toxin substrate 2 [K07860]
- Rac3 (122099403): ras-related C3 botulinum toxin substrate 3 [K07861]
- Cxcl12 (122122261): stromal cell-derived factor 1 isoform X1 [K10031]
- Shh (122105862): sonic hedgehog protein [K11988]
- Myl9 (122120489): myosin regulatory light polypeptide 9 [K12755]
- 122104423: myosin regulatory light polypeptide 9 [K12757]
- Myl12b (122104424): myosin regulatory light chain 12B [K12757]
- Bmpr1b (122127136): bone morphogenetic protein receptor type-1B [K13578; EC 2.7.11.30]
- Lrrc4 (122121744): netrin-G2 ligand [K16351]
- Ntng2 (122109038): netrin-G2 [K16359]
- Bmp7 (122124577): bone morphogenetic protein 7 [K16621]
- Nfatc2 (122124633): nuclear factor of activated T-cells, cytoplasmic 2 isoform X1 [K17332]
- Nfatc3 (122126216): nuclear factor of activated T-cells, cytoplasmic 3 isoform X1 [K17333]
- Nfatc4 (122113453): nuclear factor of activated T-cells, cytoplasmic 4 [K17334]
- Rock2 (122108760): rho-associated protein kinase 2 [K17388; EC 2.7.11.39]
- Prkcz (122127324): protein kinase C zeta type [K18952; EC 2.7.11.13]
- Nck2 (122121340): cytoplasmic protein NCK2 [K19862]
- Gdf7 (122108838): growth/differentiation factor 7 [K20013]
- Boc (122105577): brother of CDO [K20020]
- Rgma (122123963): LOW QUALITY PROTEIN: repulsive guidance molecule A [K23096]
